MapMan bin: Protein biosynthesis > ribosome biogenesis > rRNA biosynthesis > RNA helicase (ROK1)
Species: Oropetium thomaeum
Database: MapMan bin assignment (PLAZA 5.0)
Identifier: 17.1.1.6
Parent bin: Protein biosynthesis > ribosome biogenesis > rRNA biosynthesis

Genes assigned to this bin (1):
- Ot_Chr7_g10348
